Molybdopterin biosynthesis in Mucilaginibacter gossypii

Class: Cofactor biosynthesis. Proteins placed by automatic annotation (unreviewed entries).

Member: molybdopterin molybdotransferase (EC 2.10.1.1). Genes: SAMN05192573_10184 (A0A1G7N0P8)
  adenylyl-molybdopterin + molybdate = Mo-molybdopterin + AMP + H(+) [RHEA:35047]
Member: GTP 3',8-cyclase (EC 4.1.99.22). Genes: SAMN05192573_10183 (A0A1G7MYU3)
  GTP + AH2 + S-adenosyl-L-methionine = (8S)-3',8-cyclo-7,8-dihydroguanosine 5'-triphosphate + 5'-deoxyadenosine + L-methionine + A + H(+) [RHEA:49576]
Member: cyclic pyranopterin monophosphate synthase (EC 4.6.1.17). Genes: SAMN05192573_10185 (A0A1G7MYS7)
  (8S)-3',8-cyclo-7,8-dihydroguanosine 5'-triphosphate = cyclic pyranopterin phosphate + diphosphate [RHEA:49580]
Other members. Genes: SAMN05192573_10190 (A0A1G7MZC5)
